Organism: Physcomitrium patens
Source: MapMan bin assignment (PLAZA 5.0)

Genes assigned to this bin (1):
- LOC112275181 (replication factor C subunit 1)

MapMan bin: Cell cycle organisation > DNA replication > elongation > DNA-tracking platform > PCNA sliding clamp loader complex > component RFC1
Identifier: 13.2.3.4.2.1
Parent bin: Cell cycle organisation > DNA replication > elongation > DNA-tracking platform > PCNA sliding clamp loader complex
